Salmonella enterica subsp. enterica serovar Enteritidis str. EC20121541

Carbohydrate-active enzymes of this genome, by CAZy family (locus or protein name [GenBank protein]).
Taxonomy ID: 1412525
Lineage: cellular organisms; Bacteria; Pseudomonadati; Pseudomonadota; Gammaproteobacteria; Enterobacterales; Enterobacteriaceae; Salmonella; Salmonella enterica; Salmonella enterica subsp. enterica; Salmonella enterica subsp. enterica serovar Enteritidis
Glycoside Hydrolases (GH) in 56 proteins; GlycosylTransferases (GT) in 48 proteins; Carbohydrate Esterases (CE) in 3 proteins; Carbohydrate-Binding Modules (CBM) in 13 proteins

GH1
  AV03_21350 (fragment) [AHS54170.1]
  AV03_44545 [AMM69519.1]
  AV03_42410 [AMM69107.1]
GH3
  AV03_39840 [AMM68615.1]
  AV03_38940 [AMM68444.1]
GH4
  AV03_30440 (fragment) [AHS54451.1]
  AV03_38515 [AMM68367.1]
GH8
  AV03_44115 [AMM69435.1]
GH13
  AV03_25825 (fragment) [AHS54310.1]
  AV03_11010 (fragment) [AHS53826.1]
  AV03_46505 [AMM69880.1]
  AV03_36145 [AMM67934.1]
  AV03_44240 (MalS) [AMM69459.1]
  AV03_37665 [AMM68212.1]
GH18+CBM5
  AV03_32580 [AMM67260.1]
GH19
  AV03_08485 (fragment) [AHS52351.1]
GH19+CBM73
  AV03_33330 [AMM67404.1]
GH23
  AV03_19980 [AHS52832.1]
  AV03_09065 (EmtA) [AHS52387.1]
  AV03_46905 [AMM69955.1]
  AV03_42630 (MltC) [AMM69150.1]
  AV03_41275 [AMM68893.1]
GH23+CBM50+CBM50
  AV03_33400 (MltD) [AMM67415.1]
GH24
  AV03_25360 (fragment) [AHS53100.1]
  AV03_36425 [AMM67987.1]
GH31
  AV03_45270 [AMM69648.1]
  AV03_32650 [AMM67273.1]
  AV03_44475 [AMM69506.1]
GH33
  AV03_38770 [AMM68414.1]
GH37
  AV03_25335 (TreF) (fragment) [AHS54294.1]
  AV03_44075 (TreF) [AMM69427.1]
  AV03_36705 (TreA) [AMM68035.1]
GH43
  AV03_33030 [AMM67347.1]
GH73
  AV03_39030 (FlgJ) [AMM68462.1]
  AV03_44230 [AMM69458.1]
GH77
  AV03_24660 (fragment) [AHS53082.1]
  AV03_43760 (MalQ) [AMM69366.1]
GH102
  AV03_20830 (fragment) [AHS54160.1]
  AV03_42205 (MltA) [AMM69068.1]
GH103
  AV03_41685 [AMM68968.1]
GH105
  AV03_08070 (fragment) [AHS54514.1]
  AV03_36275 [AMM67959.1]
GH108
  AV03_00115 [AHS51992.1]
  AV03_10285 (fragment) [AHS53800.1]
  AV03_37295 [AMM68145.1]
GH127
  AV03_25955 (fragment) [AHS54315.1]
  AV03_44290 [AMM69469.1]
GH186
  AV03_39145 (MdoG) [AMM68484.1]
  AV03_37405 (MdoD) [AMM68164.1]
GHnc
  AV03_44620 [AMM69534.1]
GT1
  AV03_41510 [AMM68935.1]
GT2
  AV03_14890 [AHS52642.1]
  AV03_26195 [AHS53141.1]
  AV03_14880 [AHS52640.1]
  AV03_15080 [AHS52655.1]
  AV03_17205 (short fragment) [AHS52725.1]
  AV03_16450 (fragment) [AHS54017.1]
  AV03_25490 (BcsA) (fragment) [AHS54302.1]
  AV03_13920 (fragment) [AHS53945.1]
  AV03_39645 [AMM68578.1]
  AV03_34245 [AMM67580.1]
  AV03_44125 (BcsA) [AMM69437.1]
  AV03_39140 [AMM68483.1]
GT4
  AV03_14885 [AHS52641.1]
  AV03_26245 [AHS53143.1]
  AV03_26275 [AHS53147.1]
  AV03_26290 (fragment) [AHS53150.1]
  AV03_15045 (fragment) [AHS53971.1]
  AV03_39615 [AMM68572.1]
  AV03_39590 [AMM68567.1]
GT5
  AV03_24815 (fragment) [AHS54276.1]
  AV03_43835 (GlgA) [AMM69381.1]
GT8
  AV03_26270 [AHS53146.1]
  AV03_26265 [AHS53145.1]
GT9
  AV03_26235 (fragment) [AHS53142.1]
  AV03_26230 (fragment) [AHS54328.1]
  AV03_26295 (fragment) [AHS54329.1]
GT19
  AV03_01745 (LpxB) (fragment) [AHS53515.1]
GT20
  AV03_36225 [AMM67949.1]
GT26
  AV03_45040 [AMM69608.1]
GT28
  AV03_32955 (MurG) [AMM67333.1]
GT30
  AV03_26300 [AHS53151.1]
GT35
  AV03_43765 [AMM69367.1]
  AV03_43830 [AMM69380.1]
GT51
  AV03_23320 (MtgA) [AHS53001.1]
  AV03_01465 (fragment) [AHS53504.1]
  AV03_33175 (MrcB) [AMM67374.1]
  AV03_41165 [AMM68873.1]
  AV03_43700 (MrcA) [AMM69355.1]
GT56
  AV03_45030 [AMM69606.1]
GT73
  AV03_26250 [AHS53144.1]
GT83
  AV03_40300 (ArnT) [AMM68703.1]
GT119
  AV03_32950 [AMM67332.1]
  AV03_34500 [AMM67631.1]
GT120
  AV03_45035 [AMM69607.1]
GT121
  AV03_44400 [AMM69491.1]
GTnc
  AV03_39635 [AMM68576.1]
  AV03_29430 [AHS53293.1]
CE8
  AV03_35005 [AMM67719.1]
CE9
  AV03_04745 (NagA) (fragment) [AHS53615.1]
CE11
  AV03_00980 (LpxC) (fragment) [AHS53488.1]
CBM34+GH13
  AV03_02795 (fragment) [AHS53544.1]
  AV03_33740 [AMM67481.1]
CBM48+GH13
  AV03_43845 [AMM69383.1]
  AV03_37670 [AMM68213.1]
  AV03_43840 [AMM69382.1]
  AV03_37660 [AMM68211.1]
CBM50
  AV03_19420 [AHS52799.1]
  AV03_41990 (NlpD) [AMM69026.1]
  AV03_36345 [AMM67973.1]
  AV03_42365 [AMM70038.1]